TCA cycle in Rubritepida flocculans DSM 14296
Subsystem of EMBL GEMs Rubritepida flocculans DSM 14296, a genome-scale metabolic model of Rubritepida flocculans DSM 14296. It holds 3 reactions and 2 genes.
The model file names no subsystems; reactions are grouped by the subsystem or pathway that their identifiers have in BiGG, VMH, KEGG or MetaCyc, so a group may be only a fragment of its pathway.

1. FRD5, EC 1.3.99.1
   Fumarate + Menaquinol 6 => Succinate + Menaquinone 6  (cytosol)

2. Pyruvate dehydrogenase (dihydrolipoamide dehydrogenase) reversible, EC 1.8.1.4
   Nicotinamide adenine dinucleotide + Dihydrolipoamide => H+ + Nicotinamide adenine dinucleotide - reduced + Lipoamide  (cytosol)
   Genes: WP_027283624.1

3. Oxoglutarate dehydrogenase (lipoamide), EC 1.2.4.2
   2-Oxoglutarate + H+ + Lipoamide <=> CO2 + S Succinyldihydrolipoamide  (cytosol)
   Genes: WP_027285026.1

Genes: WP_027285026.1, WP_027283624.1